C21-steroid hormone metabolism in Astatotilapia calliptera

Class: Lipid metabolism. Proteins placed by automatic annotation (unreviewed entries).

Member: cholesterol monooxygenase (side-chain-cleaving) (EC 1.14.15.6). Genes: ENSACLG00000016892.2 (A0A3P8Q611)
  6 reduced [adrenodoxin] + cholesterol + 3 O2 + 6 H(+) = 4-methylpentanal + pregnenolone + 6 oxidized [adrenodoxin] + 4 H2O [RHEA:35739]
